(R)-pantothenate biosynthesis in Streptomyces roseus

Class: Cofactor biosynthesis. Proteins placed by automatic annotation (unreviewed entries).

Sub-pathway: (R)-pantoate from 3-methyl-2-oxobutanoate
Step 1 of 2: 3-methyl-2-oxobutanoate hydroxymethyltransferase (EC 2.1.2.11). Genes: panB (ACS04_21040, A0A0J6XMJ0)
  (6R)-5,10-methylene-5,6,7,8-tetrahydrofolate + 3-methyl-2-oxobutanoate + H2O = 2-dehydropantoate + (6S)-5,6,7,8-tetrahydrofolate [RHEA:11824]
Step 2 of 2: 2-dehydropantoate 2-reductase (EC 1.1.1.169). Genes: ACS04_27320 (A0A0J6XKE4)
  (R)-pantoate + NADP(+) = 2-dehydropantoate + NADPH + H(+) [RHEA:16233]

Sub-pathway: beta-alanine from L-aspartate
Step 1 of 1: aspartate 1-decarboxylase (EC 4.1.1.11). Genes: panD (ACS04_05025, A0A0J6XX64)
  L-aspartate + H(+) = beta-alanine + CO2 [RHEA:19497]

Sub-pathway: (R)-pantothenate from (R)-pantoate and beta-alanine
Step 1 of 1: pantoate--beta-alanine ligase (AMP-forming) (EC 6.3.2.1). Genes: panC (ACS04_20580, A0A0J6XLD8)
  (R)-pantoate + beta-alanine + ATP = (R)-pantothenate + AMP + diphosphate + H(+) [RHEA:10912]
